Regulon: Pbr042613.1 targets
Species: Pyrus bretschneideri
Database: PlantRegMap
Method: promoter motif matches that lie in conserved elements or pass the FunTFBS conservation filter

Targets with a functional binding site (FunTFBS) (3):
Pbr000291.1, Pbr000866.1, Pbr025141.1

Targets with a motif in a conserved element (5):
Pbr042817.1 Pbr035911.2 Pbr029482.1 Pbr009246.1 Pbr016132.1
